Medtr8g028655 targets
Medicago truncatula, PlantRegMap

Method: promoter scan with the factor's binding motif, no further support

Genes with the motif in their promoter (731):
Medtr0001s0490, Medtr0002s0150, Medtr0002s0680, Medtr0016s0010, Medtr0022s0300, Medtr0025s0030, Medtr0034s0190, Medtr0093s0070, Medtr0117s0110, Medtr0136s0020, Medtr0182s0020, Medtr0702s0010, Medtr0743s0010, Medtr0864s0020, Medtr0891s0010, Medtr0934s0020, Medtr1176s0010, Medtr1539s0010, Medtr1g006600, Medtr1g007230, Medtr1g009640, Medtr1g010100, Medtr1g010240, Medtr1g012710, Medtr1g013170,
Medtr1g014120, Medtr1g015275, Medtr1g015510, Medtr1g016970, Medtr1g017590, Medtr1g018840, Medtr1g019810, Medtr1g023530, Medtr1g024065, Medtr1g025300, Medtr1g025750, Medtr1g026110, Medtr1g028090, Medtr1g028830, Medtr1g029380, Medtr1g029410, Medtr1g031690, Medtr1g033500, Medtr1g034500, Medtr1g035400, Medtr1g036720, Medtr1g038430, Medtr1g040460, Medtr1g040600, Medtr1g041430,
Medtr1g041890, Medtr1g042360, Medtr1g042480, Medtr1g044125, Medtr1g044600, Medtr1g045520, Medtr1g046570, Medtr1g048350, Medtr1g051380, Medtr1g052030, Medtr1g052230, Medtr1g052845, Medtr1g054625, Medtr1g054815, Medtr1g056930, Medtr1g057450, Medtr1g060590, Medtr1g062590, Medtr1g062950, Medtr1g066460, Medtr1g066680, Medtr1g069200, Medtr1g069215, Medtr1g069750, Medtr1g070365,
Medtr1g072690, Medtr1g073420, Medtr1g076690, Medtr1g077980, Medtr1g080950, Medtr1g081580, Medtr1g082670, Medtr1g083350, Medtr1g084100, Medtr1g085410, Medtr1g087120, Medtr1g087200, Medtr1g088680, Medtr1g090700, Medtr1g090837, Medtr1g090980, Medtr1g091040, Medtr1g092650, Medtr1g093770, Medtr1g094650, Medtr1g095255, Medtr1g095390, Medtr1g095530, Medtr1g095970, Medtr1g098400,
Medtr1g098680, Medtr1g099480, Medtr1g100040, Medtr1g101370, Medtr1g103650, Medtr1g103660, Medtr1g104507, Medtr1g105495, Medtr1g105560, Medtr1g106050, Medtr1g110820, Medtr1g111560, Medtr1g114240, Medtr1g115390, Medtr1g116790, Medtr1g116980, Medtr1g495735, Medtr2g005420, Medtr2g006270, Medtr2g006940, Medtr2g008360, Medtr2g008610, Medtr2g009450, Medtr2g009630, Medtr2g010630,
Medtr2g010650, Medtr2g011740, Medtr2g013120, Medtr2g014180, Medtr2g014380, Medtr2g014680, Medtr2g016400, Medtr2g018770, Medtr2g022200, Medtr2g022210, Medtr2g022900, Medtr2g024110, Medtr2g024310, Medtr2g025160, Medtr2g027690, Medtr2g028900, Medtr2g028910, Medtr2g029350, Medtr2g029460, Medtr2g029815, Medtr2g030520, Medtr2g030570, Medtr2g030600, Medtr2g030855, Medtr2g032060,
Medtr2g033600, Medtr2g034790, Medtr2g037200, Medtr2g040530, Medtr2g041040, Medtr2g041050, Medtr2g045000, Medtr2g046680, Medtr2g046710, Medtr2g046730, Medtr2g046850, Medtr2g047878, Medtr2g048360, Medtr2g049575, Medtr2g055920, Medtr2g058970, Medtr2g059035, Medtr2g062600, Medtr2g063110, Medtr2g066720, Medtr2g072890, Medtr2g073050, Medtr2g073250, Medtr2g076970, Medtr2g078000,
Medtr2g078780, Medtr2g083860, Medtr2g084660, Medtr2g084935, Medtr2g086940, Medtr2g087520, Medtr2g088950, Medtr2g089315, Medtr2g089320, Medtr2g090355, Medtr2g093130, Medtr2g094910, Medtr2g095080, Medtr2g096840, Medtr2g098000, Medtr2g098270, Medtr2g099690, Medtr2g104065, Medtr2g104460, Medtr2g435490, Medtr2g436080, Medtr2g436660, Medtr2g436730, Medtr2g437440, Medtr2g437540,
Medtr2g437670, Medtr2g445130, Medtr2g450270, Medtr2g450530, Medtr2g451410, Medtr2g451540, Medtr3g005410, Medtr3g005720, Medtr3g006820, Medtr3g007370, Medtr3g007490, Medtr3g009530, Medtr3g012250, Medtr3g014470, Medtr3g015377, Medtr3g019150, Medtr3g019240, Medtr3g020510, Medtr3g023970, Medtr3g025470, Medtr3g026160, Medtr3g027610, Medtr3g027795, Medtr3g028080, Medtr3g028140,
Medtr3g031220, Medtr3g036335, Medtr3g037210, Medtr3g045640, Medtr3g047890, Medtr3g048940, Medtr3g049080, Medtr3g049970, Medtr3g050610, Medtr3g053000, Medtr3g053110, Medtr3g055420, Medtr3g060670, Medtr3g061640, Medtr3g064240, Medtr3g066070, Medtr3g068015, Medtr3g069290, Medtr3g070480, Medtr3g070490, Medtr3g070720, Medtr3g070810, Medtr3g071480, Medtr3g071950, Medtr3g072530,
Medtr3g073160, Medtr3g073240, Medtr3g073790, Medtr3g075310, Medtr3g076530, Medtr3g077017, Medtr3g077120, Medtr3g080670, Medtr3g082840, Medtr3g083270, Medtr3g083295, Medtr3g084660, Medtr3g084690, Medtr3g084700, Medtr3g085030, Medtr3g085060, Medtr3g085360, Medtr3g088615, Medtr3g088885, Medtr3g091503, Medtr3g094230, Medtr3g094850, Medtr3g096280, Medtr3g100570, Medtr3g101590,
Medtr3g102030, Medtr3g102980, Medtr3g103150, Medtr3g105005, Medtr3g107397, Medtr3g108560, Medtr3g109210, Medtr3g109700, Medtr3g111890, Medtr3g112160, Medtr3g112230, Medtr3g114460, Medtr3g115500, Medtr3g116080, Medtr3g116380, Medtr3g117220, Medtr3g118290, Medtr3g408370, Medtr3g433945, Medtr3g434850, Medtr3g434880, Medtr3g435200, Medtr3g435860, Medtr3g436540, Medtr3g449420,
Medtr3g449450, Medtr3g452060, Medtr3g452600, Medtr3g460800, Medtr3g462340, Medtr3g462490, Medtr3g462720, Medtr3g466190, Medtr3g498725, Medtr4g007230, Medtr4g007250, Medtr4g009080, Medtr4g009090, Medtr4g010450, Medtr4g011130, Medtr4g013175, Medtr4g015260, Medtr4g015420, Medtr4g015890, Medtr4g016320, Medtr4g016667, Medtr4g017890, Medtr4g019280, Medtr4g020460, Medtr4g021490,
Medtr4g023070, Medtr4g023120, Medtr4g024000, Medtr4g025520, Medtr4g026450, Medtr4g026590, Medtr4g028260, Medtr4g029730, Medtr4g030900, Medtr4g031985, Medtr4g032400, Medtr4g033290, Medtr4g037585, Medtr4g045667, Medtr4g046690, Medtr4g048530, Medtr4g049550, Medtr4g056160, Medtr4g057310, Medtr4g057585, Medtr4g057670, Medtr4g057790, Medtr4g057830, Medtr4g061010, Medtr4g062100,
Medtr4g063060, Medtr4g063770, Medtr4g063785, Medtr4g064730, Medtr4g064987, Medtr4g067310, Medtr4g069920, Medtr4g070080, Medtr4g070140, Medtr4g071400, Medtr4g074930, Medtr4g076590, Medtr4g079390, Medtr4g080120, Medtr4g081180, Medtr4g081520, Medtr4g082883, Medtr4g082900, Medtr4g083330, Medtr4g083450, Medtr4g084570, Medtr4g088650, Medtr4g089010, Medtr4g092840, Medtr4g094130,
Medtr4g094255, Medtr4g094278, Medtr4g097835, Medtr4g100600, Medtr4g102330, Medtr4g103610, Medtr4g104800, Medtr4g104940, Medtr4g105650, Medtr4g106750, Medtr4g108060, Medtr4g108080, Medtr4g108250, Medtr4g112360, Medtr4g112820, Medtr4g113370, Medtr4g114140, Medtr4g114620, Medtr4g116950, Medtr4g117250, Medtr4g117360, Medtr4g118770, Medtr4g121870, Medtr4g121960, Medtr4g122820,
Medtr4g122830, Medtr4g122980, Medtr4g124280, Medtr4g124740, Medtr4g125090, Medtr4g127790, Medtr4g129010, Medtr4g129180, Medtr4g129930, Medtr4g131205, Medtr4g131270, Medtr4g131600, Medtr4g133938, Medtr4g134680, Medtr4g451555, Medtr5g005200, Medtr5g005640, Medtr5g007910, Medtr5g008220, Medtr5g009910, Medtr5g011440, Medtr5g012470, Medtr5g013640, Medtr5g014140, Medtr5g016270,
Medtr5g017110, Medtr5g017200, Medtr5g017980, Medtr5g018050, Medtr5g018580, Medtr5g018600, Medtr5g020720, Medtr5g022660, Medtr5g022870, Medtr5g023290, Medtr5g023660, Medtr5g024600, Medtr5g027230, Medtr5g027530, Medtr5g028010, Medtr5g031010, Medtr5g031860, Medtr5g032830, Medtr5g036250, Medtr5g036365, Medtr5g036670, Medtr5g037100, Medtr5g037390, Medtr5g037460, Medtr5g038035,
Medtr5g038420, Medtr5g042247, Medtr5g043560, Medtr5g046590, Medtr5g055070, Medtr5g056815, Medtr5g059820, Medtr5g061763, Medtr5g066230, Medtr5g066750, Medtr5g067815, Medtr5g068470, Medtr5g073000, Medtr5g073165, Medtr5g073480, Medtr5g073660, Medtr5g073750, Medtr5g073820, Medtr5g075960, Medtr5g076000, Medtr5g076720, Medtr5g078330, Medtr5g081360, Medtr5g081730, Medtr5g081970,
Medtr5g082260, Medtr5g083700, Medtr5g083840, Medtr5g084560, Medtr5g085350, Medtr5g085600, Medtr5g087800, Medtr5g088310, Medtr5g089290, Medtr5g090030, Medtr5g090750, Medtr5g092010, Medtr5g092750, Medtr5g092790, Medtr5g092890, Medtr5g092900, Medtr5g092910, Medtr5g094700, Medtr5g096820, Medtr5g098360, Medtr5g099290, Medtr5g470720, Medtr6g004290, Medtr6g004670, Medtr6g005240,
Medtr6g005550, Medtr6g005630, Medtr6g005660, Medtr6g007975, Medtr6g008680, Medtr6g010930, Medtr6g012840, Medtr6g013320, Medtr6g014270, Medtr6g014930, Medtr6g015970, Medtr6g016270, Medtr6g016335, Medtr6g016495, Medtr6g021790, Medtr6g024240, Medtr6g027790, Medtr6g029210, Medtr6g029250, Medtr6g033040, Medtr6g034055, Medtr6g034535, Medtr6g036510, Medtr6g036780, Medtr6g042240,
Medtr6g044560, Medtr6g045417, Medtr6g046495, Medtr6g046500, Medtr6g046540, Medtr6g051425, Medtr6g054890, Medtr6g056080, Medtr6g059560, Medtr6g059690, Medtr6g066100, Medtr6g066410, Medtr6g069350, Medtr6g071210, Medtr6g073090, Medtr6g074865, Medtr6g075440, Medtr6g078355, Medtr6g079200, Medtr6g079380, Medtr6g079730, Medtr6g080610, Medtr6g084035, Medtr6g084470, Medtr6g084700,
Medtr6g087660, Medtr6g088180, Medtr6g088510, Medtr6g090585, Medtr6g092570, Medtr6g460640, Medtr6g463250, Medtr6g465690, Medtr6g471190, Medtr7g006540, Medtr7g010710, Medtr7g011010, Medtr7g011050, Medtr7g011160, Medtr7g013520, Medtr7g013610, Medtr7g016960, Medtr7g017370, Medtr7g018880, Medtr7g022470, Medtr7g023340, Medtr7g024570, Medtr7g024700, Medtr7g026977, Medtr7g029350,
Medtr7g031460, Medtr7g031505, Medtr7g031600, Medtr7g032370, Medtr7g033230, Medtr7g033655, Medtr7g034310, Medtr7g035300, Medtr7g037280, Medtr7g037580, Medtr7g045850, Medtr7g050490, Medtr7g050920, Medtr7g051940, Medtr7g053107, Medtr7g055800, Medtr7g055930, Medtr7g055943, Medtr7g056330, Medtr7g056450, Medtr7g056737, Medtr7g057900, Medtr7g058370, Medtr7g058970, Medtr7g060710,
Medtr7g061155, Medtr7g062170, Medtr7g063400, Medtr7g066840, Medtr7g067080, Medtr7g067580, Medtr7g070570, Medtr7g071010, Medtr7g072410, Medtr7g073700, Medtr7g074850, Medtr7g075540, Medtr7g076760, Medtr7g077950, Medtr7g078150, Medtr7g078835, Medtr7g080090, Medtr7g080430, Medtr7g080500, Medtr7g080880, Medtr7g080910, Medtr7g081750, Medtr7g082537, Medtr7g084480, Medtr7g084970,
Medtr7g086380, Medtr7g087450, Medtr7g090140, Medtr7g090740, Medtr7g090860, Medtr7g095430, Medtr7g095600, Medtr7g096350, Medtr7g097190, Medtr7g098360, Medtr7g100340, Medtr7g100550, Medtr7g101260, Medtr7g104620, Medtr7g109220, Medtr7g110010, Medtr7g110160, Medtr7g111060, Medtr7g111220, Medtr7g111380, Medtr7g112730, Medtr7g114080, Medtr7g115040, Medtr7g116160, Medtr7g116310,
Medtr7g116330, Medtr7g116390, Medtr7g117575, Medtr7g117735, Medtr7g451280, Medtr7g470590, Medtr8g005870, Medtr8g007185, Medtr8g007510, Medtr8g010340, Medtr8g010440, Medtr8g011370, Medtr8g011377, Medtr8g013780, Medtr8g013920, Medtr8g015510, Medtr8g015680, Medtr8g016230, Medtr8g016360, Medtr8g017000, Medtr8g017270, Medtr8g018170, Medtr8g022440, Medtr8g027605, Medtr8g027765,
Medtr8g028150, Medtr8g028445, Medtr8g032000, Medtr8g032010, Medtr8g032650, Medtr8g038880, Medtr8g040890, Medtr8g056100, Medtr8g061995, Medtr8g063620, Medtr8g064230, Medtr8g064690, Medtr8g066220, Medtr8g068330, Medtr8g068550, Medtr8g068890, Medtr8g069135, Medtr8g070770, Medtr8g072770, Medtr8g074360, Medtr8g074780, Medtr8g075130, Medtr8g075220, Medtr8g075450, Medtr8g075820,
Medtr8g076260, Medtr8g076480, Medtr8g076640, Medtr8g076770, Medtr8g087140, Medtr8g087850, Medtr8g087860, Medtr8g088610, Medtr8g089825, Medtr8g089830, Medtr8g090270, Medtr8g090285, Medtr8g091600, Medtr8g096440, Medtr8g098885, Medtr8g098915, Medtr8g099295, Medtr8g101480, Medtr8g102650, Medtr8g103030, Medtr8g103300, Medtr8g104030, Medtr8g106610, Medtr8g442490, Medtr8g462020,
Medtr8g464810, Medtr8g465310, Medtr8g466560, Medtr8g467100, Medtr8g468260, Medtr8g469010
